cyclic electron flow

Organism: Citrus sinensis
Source: SweetorangeCyc enzyme list, placed on PMN pathways by enzyme name (computationally predicted pathway/genome database)

Reaction steps:
1. hν [cytosol] + a reduced plastocyanin [in] + an oxidized ferredoxin [iron-sulfur] cluster [out] => an oxidized plastocyanin [in] + a reduced ferredoxin [iron-sulfur] cluster [out] (EC 1.97.1.12; RXN-15479)
   enzyme: photosystem I, encoded by ORANGE1.1G032156M.G, ORANGE1.1G031508M.G, ORANGE1.1G030898M.G, ORANGE1.1G042855M.G, ORANGE1.1G026929M.G, ORANGE1.1G032153M.G, ORANGE1.1G033067M.G, ORANGE1.1G029577M.G
   follows step 3
2. 2 reduced ferredoxin [iron-sulfur] cluster [out] + 6 H+ [out] + a plastoquinone => 4 H+ + 2 oxidized ferredoxin [iron-sulfur] cluster [out] + a plastoquinol (EC 7.1.1.10; RXN-22408)
   no enzyme is linked to this step in the database
3. a plastoquinol + 2 oxidized plastocyanin [in] + 2 H+ [out] => a plastoquinone + 4 H+ [in] + 2 reduced plastocyanin [in] (EC 7.1.1.6; PLASTOQUINOL--PLASTOCYANIN-REDUCTASE-RXN)
   enzyme: plastoquinol-plastocyanin reductase, encoded by ORANGE1.1G027005M.G

Genes (9): ORANGE1.1G032156M.G, ORANGE1.1G031508M.G, ORANGE1.1G030898M.G, ORANGE1.1G042855M.G, ORANGE1.1G026929M.G, ORANGE1.1G032153M.G, ORANGE1.1G033067M.G, ORANGE1.1G029577M.G, ORANGE1.1G027005M.G

Identifier: PWY-8270
Pathway class: Electron Transfer Chains; Photosynthesis
Expected taxonomic range: Cyanobacteriota; Dictyochophyceae; Glaucocystophyceae; Chlorarachniophyceae; Raphidophyceae; Eustigmatophyceae; Dinophyceae; Chromerida; Bacillariophyta; Cryptophyta; Haptophyceae; Xanthophyceae; Chlorophyta; Euglenozoa; Rhodophyta; Phaeophyceae; Chrysophyceae; Bacteria; Viridiplantae

Summary (from the reference record of this pathway):
The aerobic photosynthesis pathway generates two main products: proton motive force (which is translated to ATP production by ATP synthase) and NADPH. When the ATP supply drops and the level of NADPH rises, plant chloroplasts and cyanobacteria can shift to an alternative pathway that bypasses photosystem II, called "cyclic electron flow". In this pathway the electrons generated by photosystem I are transferred to ferredoxin, just like they are in regular photosynthesis. However, instead of transferring those electrons to EC 1.18.1.2, which results in NADPH production, the ferredoxin transfers the electrons to the NDH-1 complex, which returns them to the plastoquinone pool. Plastoquinol delivers the elelctrons to EC 7.1.1.6 (known better as the cytochrome b6f complex), which generates proton motive force due to the Q-cycle and transfers the electrons to plastocyanin. Plastocyanin delivers the electron back to photosystem I, closing the cycle. The truncated cycle bypasses NADPH production, but generates ATP due to the proton motive force generated by EC 7.1.1.6.
